Clusters of the STRING functional association network
Organism: Papaver somniferum

Mixed, incl. Negative regulation of plant-type hypersensitive response, and Response to peptide hormone: C5167_037382, C5167_038015, C5167_040340, C5167_017101, C5167_041103, C5167_020466, C5167_012882, C5167_015361, C5167_004375, C5167_006099, C5167_024602, C5167_025190, C5167_010305, C5167_032500, C5167_034502, C5167_049062, C5167_048208, C5167_049578, C5167_003473, C5167_042944, C5167_046137, C5167_047192
Mixed, incl. Negative regulation of plant-type hypersensitive response, and GTP-dependent protein binding: C5167_038015, C5167_040340, C5167_041103, C5167_012882, C5167_025190, C5167_032500, C5167_049062, C5167_048208, C5167_049578, C5167_003473, C5167_047192
Mixed, incl. GTP-dependent protein binding, and Negative regulation of plant-type hypersensitive response: C5167_041103, C5167_012882, C5167_048208, C5167_003473, C5167_047192
CCR4-NOT complex, and poly(A)-specific ribonuclease activity: C5167_037303, C5167_038608, C5167_040672, C5167_017511, C5167_020616, C5167_012710, C5167_012763, C5167_012294, C5167_004727, C5167_004429, C5167_004725, C5167_005371, C5167_005583, C5167_022250, C5167_022905, C5167_023691, C5167_022865, C5167_023740, C5167_023658, C5167_023753, C5167_025400, C5167_025396, C5167_025395, C5167_025399, C5167_025552, C5167_009404, C5167_031663, C5167_032929, C5167_032052, C5167_032589, C5167_033453, C5167_048386, C5167_047969, C5167_049217, C5167_049923, C5167_050828, C5167_050951, C5167_000368, C5167_000950, C5167_000626, C5167_002770, C5167_002529, C5167_001960, C5167_003017, C5167_042321, C5167_003441, C5167_044919, C5167_045686, C5167_046583, C5167_046184, C5167_046020, C5167_046357, C5167_046903
Mixed, incl. Filament-like plant protein, and ABI family: C5167_017101, C5167_020466, C5167_015361, C5167_004375, C5167_010305, C5167_034502
DNA binding domain, and Domain in transcription factors and synapse-associated proteins: C5167_036986, C5167_036817, C5167_039055, C5167_039993, C5167_017228, C5167_018559, C5167_019880, C5167_020303, C5167_015549, C5167_015744, C5167_015454, C5167_004382, C5167_005752, C5167_005983, C5167_005864, C5167_006350, C5167_022346, C5167_024331, C5167_008482, C5167_008518, C5167_009526, C5167_033720, C5167_034386, C5167_034932, C5167_035122, C5167_035670, C5167_048358, C5167_048022, C5167_050222, C5167_000621, C5167_001890, C5167_051141, C5167_002146, C5167_003658, C5167_045362, C5167_045363, C5167_047663, C5167_047659, C5167_047696, C5167_047643, C5167_047662, C5167_047656, C5167_047697, C5167_047652, C5167_047668, C5167_047340, C5167_047667, C5167_013791
DNA binding domain: C5167_036986, C5167_036817, C5167_039055, C5167_039993, C5167_017228, C5167_019880, C5167_020303, C5167_015549, C5167_015744, C5167_015454, C5167_004382, C5167_005752, C5167_005983, C5167_005864, C5167_022346, C5167_024331, C5167_008482, C5167_009526, C5167_033720, C5167_034386, C5167_035122, C5167_035670, C5167_048022, C5167_050222, C5167_000621, C5167_001890, C5167_051141, C5167_002146, C5167_003658, C5167_045362, C5167_045363, C5167_047663, C5167_047659, C5167_047696, C5167_047643, C5167_047662, C5167_047656, C5167_047697, C5167_047652, C5167_047668, C5167_047340, C5167_047667, C5167_013791
DNA binding domain: C5167_036986, C5167_036817, C5167_039055, C5167_039993, C5167_017228, C5167_019880, C5167_020303, C5167_015549, C5167_015744, C5167_015454, C5167_004382, C5167_005752, C5167_005983, C5167_005864, C5167_022346, C5167_024331, C5167_008482, C5167_009526, C5167_034386, C5167_035122, C5167_035670, C5167_050222, C5167_001890, C5167_051141, C5167_002146, C5167_003658, C5167_045362, C5167_045363, C5167_047663, C5167_047659, C5167_047696, C5167_047643, C5167_047662, C5167_047656, C5167_047697, C5167_047668, C5167_047340, C5167_013791
CCR4-NOT complex: C5167_037303, C5167_038608, C5167_040672, C5167_017511, C5167_012710, C5167_012763, C5167_012294, C5167_004727, C5167_004429, C5167_004725, C5167_005371, C5167_022250, C5167_022905, C5167_023691, C5167_022865, C5167_023740, C5167_023658, C5167_023753, C5167_025400, C5167_025396, C5167_025395, C5167_025399, C5167_025552, C5167_009404, C5167_031663, C5167_032929, C5167_032589, C5167_033453, C5167_048386, C5167_047969, C5167_049217, C5167_050828, C5167_050951, C5167_000368, C5167_000626, C5167_002770, C5167_002529, C5167_001960, C5167_003017, C5167_042321, C5167_003441, C5167_044919, C5167_045686, C5167_046583, C5167_046184, C5167_046020, C5167_046357, C5167_046903
DNA binding domain: C5167_036986, C5167_039993, C5167_017228, C5167_019880, C5167_020303, C5167_015549, C5167_015744, C5167_015454, C5167_004382, C5167_005752, C5167_005983, C5167_005864, C5167_022346, C5167_024331, C5167_008482, C5167_034386, C5167_035122, C5167_035670, C5167_050222, C5167_001890, C5167_051141, C5167_002146, C5167_003658, C5167_045362, C5167_045363, C5167_047663, C5167_047696, C5167_047643, C5167_047662, C5167_047697, C5167_047668, C5167_047340, C5167_013791
DNA binding domain: C5167_036986, C5167_017228, C5167_019880, C5167_020303, C5167_015549, C5167_015744, C5167_015454, C5167_004382, C5167_005752, C5167_005983, C5167_005864, C5167_024331, C5167_008482, C5167_034386, C5167_035670, C5167_050222, C5167_051141, C5167_002146, C5167_003658, C5167_045362, C5167_045363, C5167_047663, C5167_047696, C5167_047643, C5167_047662, C5167_047668, C5167_047340, C5167_013791
DNA binding domain: C5167_036986, C5167_017228, C5167_020303, C5167_015549, C5167_015744, C5167_004382, C5167_005752, C5167_005983, C5167_024331, C5167_008482, C5167_034386, C5167_035670, C5167_051141, C5167_002146, C5167_003658, C5167_045362, C5167_045363, C5167_047663, C5167_047696, C5167_047643, C5167_047340, C5167_013791
Mixed, incl. Zn-cluster domain, and Response to chitin: C5167_015549, C5167_005752, C5167_005983, C5167_034386, C5167_035670, C5167_051141, C5167_002146, C5167_003658, C5167_045362, C5167_045363, C5167_047340, C5167_013791
Response to chitin, and Transforming growth factor beta regulator 1: C5167_005752, C5167_051141, C5167_002146, C5167_003658, C5167_045363, C5167_047340
DNA binding domain: C5167_036986, C5167_017228, C5167_008482, C5167_047696, C5167_047643
CCR4-NOT complex: C5167_037303, C5167_038608, C5167_040672, C5167_017511, C5167_012710, C5167_012763, C5167_012294, C5167_004727, C5167_004429, C5167_004725, C5167_005371, C5167_022250, C5167_023740, C5167_023658, C5167_023753, C5167_025400, C5167_025396, C5167_025395, C5167_025399, C5167_025552, C5167_009404, C5167_031663, C5167_032929, C5167_032589, C5167_033453, C5167_048386, C5167_047969, C5167_049217, C5167_050828, C5167_050951, C5167_000368, C5167_000626, C5167_002770, C5167_002529, C5167_001960, C5167_003017, C5167_003441, C5167_044919, C5167_045686, C5167_046583, C5167_046020, C5167_046357, C5167_046903
Domain in transcription factors and synapse-associated proteins, and DNA binding domain: C5167_019880, C5167_015454, C5167_005864, C5167_050222, C5167_047662, C5167_047668
DNA binding domain: C5167_039993, C5167_022346, C5167_035122, C5167_001890, C5167_047697
TP53 regulates transcription of additional cell cycle genes whose exact role in the p53 pathway remain uncertain: C5167_040672, C5167_017511, C5167_012710, C5167_012763, C5167_012294, C5167_004727, C5167_004429, C5167_004725, C5167_005371, C5167_022250, C5167_023740, C5167_023658, C5167_023753, C5167_025400, C5167_025396, C5167_025399, C5167_025552, C5167_009404, C5167_031663, C5167_032929, C5167_033453, C5167_048386, C5167_047969, C5167_049217, C5167_050951, C5167_000368, C5167_000626, C5167_002770, C5167_002529, C5167_001960, C5167_003017, C5167_044919, C5167_045686, C5167_046583, C5167_046357, C5167_046903
TP53 regulates transcription of additional cell cycle genes whose exact role in the p53 pathway remain uncertain: C5167_017511, C5167_012710, C5167_012763, C5167_012294, C5167_004727, C5167_004429, C5167_004725, C5167_023740, C5167_023753, C5167_025400, C5167_025396, C5167_025399, C5167_025552, C5167_009404, C5167_031663, C5167_032929, C5167_033453, C5167_048386, C5167_047969, C5167_049217, C5167_000368, C5167_000626, C5167_002770, C5167_002529, C5167_001960, C5167_003017, C5167_044919, C5167_045686, C5167_046583, C5167_046357
Mixed, incl. Stress response to cadmium ion, and DNA binding domain: C5167_018559, C5167_006350, C5167_008518, C5167_034932, C5167_048358
Mixed, incl. Zn-cluster domain, and Negative regulation of gene silencing by RNA: C5167_017289, C5167_017290, C5167_020671, C5167_004910, C5167_022067, C5167_006965, C5167_006709, C5167_024181, C5167_023503, C5167_008948, C5167_032020, C5167_002771, C5167_043911, C5167_046356
Negative regulation of gene silencing by RNA, and Zn-cluster domain: C5167_022067, C5167_006709, C5167_024181, C5167_023503, C5167_046356
Zn-cluster domain, and RF2-like transcription factor, bZIP domain: C5167_017290, C5167_020671, C5167_004910, C5167_008948, C5167_032020
TP53 regulates transcription of additional cell cycle genes whose exact role in the p53 pathway remain uncertain: C5167_017511, C5167_012763, C5167_004727, C5167_004725, C5167_023740, C5167_025400, C5167_009404, C5167_031663, C5167_032929, C5167_033453, C5167_048386, C5167_049217, C5167_000368, C5167_000626, C5167_002770, C5167_002529, C5167_001960, C5167_003017, C5167_044919, C5167_045686, C5167_046583, C5167_046357
Mixed, incl. Plant bZIP transcription factors, and WRKY DNA -binding domain: C5167_036833, C5167_037716, C5167_017461, C5167_013186, C5167_021916, C5167_008353, C5167_033794, C5167_049720, C5167_001562, C5167_002876, C5167_045971, C5167_046226
Mixed, incl. Plant bZIP transcription factors, and MYB-like transcription factor EOBI/EOBII-like, plant: C5167_036833, C5167_017461, C5167_021916, C5167_008353, C5167_002876
TP53 regulates transcription of additional cell cycle genes whose exact role in the p53 pathway remain uncertain: C5167_017511, C5167_012763, C5167_004725, C5167_009404, C5167_033453, C5167_000368, C5167_000626, C5167_002770, C5167_002529, C5167_001960, C5167_045686, C5167_046583, C5167_046357
TP53 regulates transcription of additional cell cycle genes whose exact role in the p53 pathway remain uncertain: C5167_017511, C5167_012763, C5167_004725, C5167_009404, C5167_000368, C5167_045686, C5167_046357
Mixed, incl. Myosin-binding protein, and Copine, C-terminal: C5167_039115, C5167_020035, C5167_012498, C5167_014056, C5167_024189, C5167_009393, C5167_032041, C5167_032902, C5167_032673, C5167_033252, C5167_049153, C5167_000771, C5167_051021, C5167_042562, C5167_042910, C5167_043688, C5167_043978, C5167_045233
Mixed, incl. Copine, C-terminal, and Protein PSK SIMULATOR: C5167_039115, C5167_012498, C5167_014056, C5167_009393, C5167_032902, C5167_032673, C5167_033252, C5167_049153, C5167_000771, C5167_051021, C5167_042910, C5167_043688, C5167_045233
Mixed, incl. Protein PSK SIMULATOR, and Glycosyltransferase family 17: C5167_039115, C5167_014056, C5167_032673, C5167_033252, C5167_051021, C5167_043688
Mixed, incl. Glycoside hydrolase family 17, plant, and FAE1/Type III polyketide synthase-like protein: C5167_012498, C5167_009393, C5167_032902, C5167_049153, C5167_000771, C5167_045233
Mixed, incl. Light regulated Lir1, and Maintenance of dormancy: C5167_037056, C5167_038104, C5167_039280, C5167_019332, C5167_014086, C5167_006736, C5167_006974, C5167_022070, C5167_022289, C5167_023192, C5167_008550, C5167_009342, C5167_010656, C5167_035364, C5167_000273, C5167_042460, C5167_047355
Mixed, incl. Maintenance of dormancy, and Ethylene-responsive transcription factor: C5167_037056, C5167_038104, C5167_019332, C5167_014086, C5167_006736, C5167_022289, C5167_023192, C5167_008550, C5167_010656, C5167_035364, C5167_000273, C5167_042460
Maintenance of dormancy, and Ethylene-responsive transcription factor: C5167_014086, C5167_006736, C5167_022289, C5167_023192, C5167_008550, C5167_042460
Domain of unknown function (DUF702) , and Regulation of body fluid levels: C5167_037667, C5167_017121, C5167_020516, C5167_014588, C5167_004764, C5167_010206, C5167_032368, C5167_049652, C5167_042436, C5167_046190
Domain of unknown function (DUF702): C5167_037667, C5167_010206, C5167_032368, C5167_049652, C5167_046190
Mixed, incl. Protein Cms1, and Lipase 3 N-terminal region: C5167_037143, C5167_038400, C5167_017236, C5167_041190, C5167_017071, C5167_017642, C5167_012021, C5167_013266, C5167_015188, C5167_014116, C5167_014883, C5167_014884, C5167_004349, C5167_004878, C5167_005130, C5167_004531, C5167_007067, C5167_021962, C5167_022119, C5167_023940, C5167_008702, C5167_009749, C5167_032290, C5167_032510, C5167_033887, C5167_048054, C5167_048758, C5167_048538, C5167_049957
Mixed, incl. Protein Cms1, and Lipase 3 N-terminal region: C5167_037143, C5167_017236, C5167_041190, C5167_017071, C5167_013266, C5167_015188, C5167_004349, C5167_004878, C5167_005130, C5167_009749, C5167_032290, C5167_033887, C5167_048054, C5167_048538, C5167_049957
